L-isoleucine biosynthesis in Nakamurella alba

Class: Amino-acid biosynthesis. Proteins placed by automatic annotation (unreviewed entries).

Sub-pathway: 2-oxobutanoate from L-threonine
Step 1 of 1: threonine ammonia-lyase (EC 4.3.1.19). Genes: GIS00_02625 (A0A7K1FHA2), ilvA (GIS00_17975, A0A7K1FNV5)
  L-threonine = 2-oxobutanoate + NH4(+) [RHEA:22108]

Sub-pathway: 2-oxobutanoate from pyruvate
Step 1 of 3: (R)-citramalate synthase (EC 2.3.3.21). Genes: GIS00_03945 (A0A7K1FI38)
  pyruvate + acetyl-CoA + H2O = (3R)-citramalate + CoA + H(+) [RHEA:19045]

Sub-pathway: L-isoleucine from 2-oxobutanoate
Step 1 of 4: acetolactate synthase (EC 2.2.1.6). Genes: ilvN (GIS00_03905, A0A7K1FG62), GIS00_03900 (A0A7K1FGB0)
  2 pyruvate + H(+) = (2S)-2-acetolactate + CO2 [RHEA:25249]
Step 2 of 4: ketol-acid reductoisomerase (NADP(+)) (EC 1.1.1.86); ketol-acid reductoisomerase [NAD(P)(+)] (EC 1.1.1.383). Genes: ilvC (GIS00_03910, A0A7K1FG68)
  (2R)-2,3-dihydroxy-3-methylbutanoate + NADP(+) = (2S)-2-acetolactate + NADPH + H(+) [RHEA:22068]
  (2R,3R)-2,3-dihydroxy-3-methylpentanoate + NADP(+) = (S)-2-ethyl-2-hydroxy-3-oxobutanoate + NADPH + H(+) [RHEA:13493]
Step 3 of 4: dihydroxy-acid dehydratase (EC 4.2.1.9). Genes: ilvD (GIS00_03230, A0A7K1FFS2), ilvD (GIS00_03890, A0A7K1FG64)
  (2R)-2,3-dihydroxy-3-methylbutanoate = 3-methyl-2-oxobutanoate + H2O [RHEA:24809]
  (2R,3R)-2,3-dihydroxy-3-methylpentanoate = (S)-3-methyl-2-oxopentanoate + H2O [RHEA:27694]
Step 4 of 4: branched-chain-amino-acid transaminase (EC 2.6.1.42). Genes: GIS00_06080 (A0A7K1FHB0)
  L-leucine + 2-oxoglutarate = 4-methyl-2-oxopentanoate + L-glutamate [RHEA:18321]
  L-valine + 2-oxoglutarate = 3-methyl-2-oxobutanoate + L-glutamate [RHEA:24813]
  L-isoleucine + 2-oxoglutarate = (S)-3-methyl-2-oxopentanoate + L-glutamate [RHEA:24801]
